Carbohydrate-active enzymes of one genome, by CAZy family (locus or protein name [GenBank protein]).
Glycoside Hydrolases (GH) in 49 proteins; GlycosylTransferases (GT) in 34 proteins; Polysaccharide Lyases (PL) in 6 proteins; Carbohydrate Esterases (CE) in 3 proteins; Auxiliary Activitys (AA) in 2 proteins; Carbohydrate-Binding Modules (CBM) in 20 proteins

GH1 (1): HLBS07_39460 (fragment) [BCG20094.1]
GH2 (1): HLBS07_41130 [BCG20261.1]
GH3 (1): HLBS07_05350 (NagZ) [BCG16683.1]
GH4 (2): HLBS07_43610 [BCG20509.1]; HLBS07_27200 [BCG18868.1]
GH9 (1): HLBS07_25750 [BCG18723.1]
GH13 (7): HLBS07_47380 [BCG20886.1]; HLBS07_36380 [BCG19786.1]; HLBS07_36810 [BCG19829.1]; HLBS07_33840 [BCG19532.1]; HLBS07_36640 (Mals_2) [BCG19812.1]; HLBS07_06900 [BCG16838.1]; HLBS07_00090 (Mals_1) [BCG16157.1]
GH18+CBM5 (1): HLBS07_38410 [BCG19989.1]
GH19 (2): HLBS07_43430 [BCG20491.1]; HLBS07_39540 [BCG20102.1]
GH19+CBM5 (1): HLBS07_06070 [BCG16755.1]
GH20 (2): HLBS07_25770 [BCG18725.1]; HLBS07_07310 [BCG16879.1]
GH23 (5): HLBS07_27140 [BCG18862.1]; HLBS07_40270 (fragment) [BCG20175.1]; HLBS07_06430 (MltF) [BCG16791.1]; HLBS07_05460 [BCG16694.1]; HLBS07_05410 [BCG16689.1]
GH23+CBM50+CBM50+CBM50 (1): HLBS07_24020 [BCG18550.1]
GH32 (1): HLBS07_41670 (ScrB) [BCG20315.1]
GH36 (1): HLBS07_11460 [BCG17294.1]
GH73 (1): HLBS07_07560 (FlgJ) [BCG16904.1]
GH77 (1): HLBS07_36670 [BCG19815.1]
GH92 (5): HLBS07_42920 [BCG20440.1]; HLBS07_42880 [BCG20436.1]; HLBS07_42910 [BCG20439.1]; HLBS07_42900 [BCG20438.1]; HLBS07_42890 [BCG20437.1]
GH94 (1): HLBS07_25780 [BCG18726.1]
GH102 (2): HLBS07_24790 (fragment) [BCG18627.1]; HLBS07_24800 (fragment) [BCG18628.1]
GH103 (1): HLBS07_08400 [BCG16988.1]
GHnc (5): HLBS07_26270 [BCG18775.1]; HLBS07_16020 [BCG17750.1]; HLBS07_08640 [BCG17012.1]; HLBS07_21700 [BCG18318.1]; HLBS07_06990 [BCG16847.1]
GT1 (1): HLBS07_03320 [BCG16480.1]
GT2 (8): HLBS07_41450 [BCG20293.1]; HLBS07_08530 [BCG17001.1]; HLBS07_15140 [BCG17662.1]; HLBS07_21070 (YkcC) [BCG18255.1]; HLBS07_02200 [BCG16368.1]; HLBS07_02000 [BCG16348.1]; HLBS07_01850 [BCG16333.1]; HLBS07_01860 [BCG16334.1]
GT4 (8): HLBS07_34530 (fragment) [BCG19601.1]; HLBS07_15230 [BCG17671.1]; HLBS07_34570 [BCG19605.1]; HLBS07_15220 [BCG17670.1]; HLBS07_34540 (fragment) [BCG19602.1]; HLBS07_15240 [BCG17672.1]; HLBS07_15150 [BCG17663.1]; HLBS07_02180 (RfaG) [BCG16366.1]
GT5 (1): HLBS07_10290 (GlgA) [BCG17177.1]
GT8 (1): HLBS07_09880 [BCG17136.1]
GT9 (2): HLBS07_01870 [BCG16335.1]; HLBS07_02020 (fragment) [BCG16350.1]
GT19 (1): HLBS07_24110 (LpxB) [BCG18559.1]
GT25 (1): HLBS07_02030 [BCG16351.1]
GT28 (1): HLBS07_04230 (MurG) [BCG16571.1]
GT30 (1): HLBS07_02010 [BCG16349.1]
GT35 (1): HLBS07_36680 [BCG19816.1]
GT51 (3): HLBS07_36650 (MtgA) [BCG19813.1]; HLBS07_28560 [BCG19004.1]; HLBS07_25880 [BCG18736.1]
GT119 (3): HLBS07_04220 (FtsW) [BCG16570.1]; HLBS07_38070 [BCG19955.1]; HLBS07_07000 [BCG16848.1]
GTnc (2): HLBS07_15170 [BCG17665.1]; HLBS07_02160 [BCG16364.1]
PL7 (3): HLBS07_48260 [BCG20974.1]; HLBS07_48220 (fragment) [BCG20970.1]; HLBS07_48210 (fragment) [BCG20969.1]
PL17 (2): HLBS07_48190 [BCG20967.1]; HLBS07_48200 [BCG20968.1]
CE4+CBM12+CBM12 (1): HLBS07_27240 [BCG18872.1]
CE9 (1): HLBS07_07940 [BCG16942.1]
CE11 (1): HLBS07_04280 (LpxC) [BCG16576.1]
AA10 (1): HLBS07_36450 (GbpA) (fragment) [BCG19793.1]
AA10+CBM5 (1): HLBS07_38630 [BCG20011.1]
CBM5 (1): HLBS07_17000 [BCG17848.1]
CBM5+CBM73+GH18 (1): HLBS07_24480 [BCG18596.1]
CBM5+GH18+CBM5 (1): HLBS07_45720 [BCG20720.1]
CBM32+PL7 (1): HLBS07_48230 [BCG20971.1]
CBM34+GH13 (1): HLBS07_22000 [BCG18348.1]
CBM41+CBM48+GH13 (1): HLBS07_36790 [BCG19827.1]
CBM48+GH13 (2): HLBS07_36860 [BCG19834.1]; HLBS07_36660 (GlgB) [BCG19814.1]
CBM50 (3): HLBS07_32220 [BCG19370.1]; HLBS07_31320 [BCG19280.1]; HLBS07_26440 [BCG18792.1]
CBM50+CBM50+CBM50 (1): HLBS07_29160 [BCG19064.1]
CBM69 (1): HLBS07_36820 [BCG19830.1]

Together, these records describe Vibrio alginolyticus HLBS-07.